Organism: Nocardia ignorata. Proteins placed by automatic annotation (unreviewed entries).

Member: dTDP-4-dehydrorhamnose 3,5-epimerase (EC 5.1.3.13). Genes: DFR75_104222 (A0A4R6PJJ9)
  dTDP-4-dehydro-6-deoxy-alpha-D-glucose = dTDP-4-dehydro-beta-L-rhamnose [RHEA:16969]
Other members. Genes: DFR75_1011349 (A0A4V3CQH2)

Pathway: dTDP-L-rhamnose biosynthesis (carbohydrate biosynthesis) in Nocardia ignorata.
